Dimethylallyl diphosphate biosynthesis in Gelidibacter maritimus

Class: Isoprenoid biosynthesis. Proteins placed by automatic annotation (unreviewed entries).

Other members. Genes: idi (H3Z82_09470, A0A7W2R3K7)
